A KEGG organism pathway
Organism: Rhincodon typus (whale shark) (Eukaryotes > Animals > other Vertebrates > Cartilaginous fishes)
Projected from a reference pathway through KEGG orthologs, so not all of it need apply to this organism.

Reaction sequence 1:
(1) Pantothenate => D-4'-Phosphopantothenate. ATP + Pantothenate <=> ADP + D-4'-Phosphopantothenate (R03018, EC 2.7.1.33). Catalysed by type II pantothenate kinase: 109916934, 109918839, 109919001.
(2) D-4'-Phosphopantothenate => (R)-4'-Phosphopantothenoyl-L-cysteine. ATP + D-4'-Phosphopantothenate + L-Cysteine <=> AMP + Diphosphate + (R)-4'-Phosphopantothenoyl-L-cysteine (R04230, EC 6.3.2.51). Catalysed by phosphopantothenate---cysteine ligase (ATP): ppcs (109914734).
(3) (R)-4'-Phosphopantothenoyl-L-cysteine => Pantetheine 4'-phosphate. (R)-4'-Phosphopantothenoyl-L-cysteine <=> Pantetheine 4'-phosphate + CO2 (R03269, EC 4.1.1.36). Catalysed by phosphopantothenoylcysteine decarboxylase: ppcdc (109921037).
(4) Pantetheine 4'-phosphate <=> Dephospho-CoA. ATP + Pantetheine 4'-phosphate <=> Diphosphate + Dephospho-CoA (R03035, EC 2.7.7.3). Catalysed by phosphopantetheine adenylyltransferase / dephospho-CoA kinase: coasy (109929557).
(5) Dephospho-CoA => CoA. ATP + Dephospho-CoA <=> ADP + CoA (R00130, EC 2.7.1.24). Catalysed by phosphopantetheine adenylyltransferase / dephospho-CoA kinase: coasy.

Reaction sequence 2:
(1) Uracil <=> 5,6-Dihydrouracil. 5,6-Dihydrouracil + NADP+ <=> Uracil + NADPH + H+ (R00978, EC 1.3.1.2). Catalysed by dihydropyrimidine dehydrogenase (NADP+): dpyda.1 (109935696).
(2) 5,6-Dihydrouracil => 3-Ureidopropionate. 5,6-Dihydrouracil + H2O <=> 3-Ureidopropionate (R02269, EC 3.5.2.2). Catalysed by dihydropyrimidinase: dpys (109914189).
(3) 3-Ureidopropionate => beta-Alanine. 3-Ureidopropionate + H2O <=> beta-Alanine + CO2 + Ammonia (R00905, EC 3.5.1.6). Catalysed by beta-ureidopropionase: upb1 (109936147).
(4) New starting compound: Thymine => (R)-5,6-Dihydrothymine. (R)-5,6-Dihydrothymine + NADP+ <=> Thymine + NADPH + H+ (R01415, EC 1.3.1.2). Catalysed by dihydropyrimidine dehydrogenase (NADP+): dpyda.1.
(5) (R)-5,6-Dihydrothymine => (R)-3-Ureidoisobutyrate. (R)-5,6-Dihydrothymine + H2O <=> (R)-3-Ureidoisobutyrate (R03055, EC 3.5.2.2). Catalysed by dihydropyrimidinase: dpys.
(6) (R)-3-Ureidoisobutyrate => (R)-3-Amino-2-methylpropanoate. (R)-3-Ureidoisobutyrate + H2O <=> (R)-3-Amino-2-methylpropanoate + CO2 + Ammonia (R04666, EC 3.5.1.6). Catalysed by beta-ureidopropionase: upb1.

Further reactions:
L-Valine <=> 3-Methyl-2-oxobutanoic acid. L-Valine + 2-Oxoglutarate <=> 3-Methyl-2-oxobutanoic acid + L-Glutamate (R01214, EC 2.6.1.42). Catalysed by branched-chain amino acid aminotransferase: 109917404, bcat1 (109927143).
L-Aspartate => beta-Alanine. L-Aspartate <=> beta-Alanine + CO2 (R00489, EC 4.1.1.11). Catalysed by sulfinoalanine decarboxylase / aspartate 1-decarboxylase: csad (109926243).
3-Aminopropanal => beta-Alanine. 3-Aminopropanal + NAD+ + H2O <=> beta-Alanine + NADH + H+ (R00904, EC 1.2.1.3). Catalysed by aldehyde dehydrogenase (NAD+): 109919973, 109928755, 109934852.
Pantetheine 4'-phosphate <=> Dephospho-CoA. Dephospho-CoA + H2O <=> Pantetheine 4'-phosphate + AMP (R03036, EC 3.6.1.9). Catalysed by ectonucleotide pyrophosphatase/phosphodiesterase family member 1/3: 109919650, 109933524.
Pantetheine => Pantetheine 4'-phosphate. ATP + Pantetheine <=> ADP + Pantetheine 4'-phosphate (R02971, EC 2.7.1.33). Catalysed by type II pantothenate kinase: 109916934, 109918839, 109919001.
N-((R)-Pantothenoyl)-L-cysteine => (R)-4'-Phosphopantothenoyl-L-cysteine. ATP + N-((R)-Pantothenoyl)-L-cysteine <=> ADP + (R)-4'-Phosphopantothenoyl-L-cysteine (R04391, EC 2.7.1.33). Catalysed by type II pantothenate kinase: 109916934, 109918839, 109919001.

This pathway is Pantothenate and CoA biosynthesis - Rhincodon typus (whale shark).
KEGG pathway rtp00770
Class: Metabolism > Metabolism of cofactors and vitamins

Modules complete in this genome:
Pyrimidine degradation, uracil => beta-alanine, thymine => 3-aminoisobutanoate (M00046)
Coenzyme A biosynthesis, pantothenate => CoA (M00120)
